Organism: Ilyobacter polytropus DSM 2926. Proteins placed by automatic annotation (unreviewed entries).

Sub-pathway: chorismate from D-erythrose 4-phosphate and phosphoenolpyruvate
Step 2 of 7: 3-dehydroquinate synthase (EC 4.2.3.4). Genes: aroB (Ilyop_1201, E3H8K0)
  7-phospho-2-dehydro-3-deoxy-D-arabino-heptonate = 3-dehydroquinate + phosphate [RHEA:21968]
Step 3 of 7: 3-dehydroquinate dehydratase (EC 4.2.1.10). Genes: aroQ (Ilyop_1364, E3HA16)
  3-dehydroquinate = 3-dehydroshikimate + H2O [RHEA:21096]
Step 4 of 7: shikimate dehydrogenase (NADP(+)) (EC 1.1.1.25). Genes: aroE (Ilyop_1867, E3H9V9)
  shikimate + NADP(+) = 3-dehydroshikimate + NADPH + H(+) [RHEA:17737]
Step 5 of 7: shikimate kinase (EC 2.7.1.71). Genes: aroK (Ilyop_1216, E3H8L5), aroK (Ilyop_2411, E3HDI4)
  shikimate + ATP = 3-phosphoshikimate + ADP + H(+) [RHEA:13121]
Step 6 of 7: 3-phosphoshikimate 1-carboxyvinyltransferase (EC 2.5.1.19). Genes: aroA (Ilyop_2407, E3HDI0)
  3-phosphoshikimate + phosphoenolpyruvate = 5-O-(1-carboxyvinyl)-3-phosphoshikimate + phosphate [RHEA:21256]
Step 7 of 7: chorismate synthase (EC 4.2.3.5). Genes: aroC (Ilyop_2410, E3HDI3)
  5-O-(1-carboxyvinyl)-3-phosphoshikimate = chorismate + phosphate [RHEA:21020]

Pathway: chorismate biosynthesis (metabolic intermediate biosynthesis) in Ilyobacter polytropus DSM 2926.
